A KEGG organism pathway
Organism: Pyrococcus kukulkanii (Prokaryotes > Archaea > Methanobacteriota > Pyrococcus)
The steps and any description are KEGG's general ones. This genome's genes are matched to them by orthology.
Only part of this genome's gene assignments is listed here.

## Genes
TQ32_04835: acetyl-CoA acetyltransferase [K00626; EC 2.3.1.9]
TQ32_01865: flagellin [K07325]

The pathway described above: Two-component system - Pyrococcus kukulkanii
KEGG pathway pyc02020
Class: Environmental Information Processing > Signal transduction
